Pathway: Arginine biosynthesis - Vibrio splendidus
KEGG pathway vsl00220
Organism: Vibrio splendidus (Prokaryotes > Bacteria > other Gammaproteobacteria > Vibrio)
Derived from the reference map by orthology, which does not show that the pathway is active here.
Class: Metabolism > Amino acid metabolism

Ornithine biosynthesis, glutamate => ornithine (module M00028, complete in this genome)
1. L-Glutamate => N-Acetyl-L-glutamate. Acetyl-CoA + L-Glutamate <=> CoA + N-Acetyl-L-glutamate (R00259, EC 2.3.1.1). Catalysed by argininosuccinate lyase / amino-acid N-acetyltransferase: argH (LTQ54_10000); amino-acid N-acetyltransferase: argA (LTQ54_05390); N-acetylglutamate synthase: LTQ54_01020.
2. N-Acetyl-L-glutamate => N-Acetyl-L-glutamate 5-phosphate. ATP + N-Acetyl-L-glutamate <=> ADP + N-Acetyl-L-glutamate 5-phosphate (R02649, EC 2.7.2.8). Catalysed by acetylglutamate kinase: argB (LTQ54_09990).
3. N-Acetyl-L-glutamate 5-phosphate => N-Acetyl-L-glutamate 5-semialdehyde. N-Acetyl-L-glutamate 5-semialdehyde + Orthophosphate + NADP+ <=> N-Acetyl-L-glutamate 5-phosphate + NADPH + H+ (R03443, EC 1.2.1.38). Catalysed by N-acetyl-gamma-glutamyl-phosphate reductase: argC (LTQ54_09985).
4. N-Acetyl-L-glutamate 5-semialdehyde => N-Acetylornithine. N-Acetylornithine + 2-Oxoglutarate <=> N-Acetyl-L-glutamate 5-semialdehyde + L-Glutamate (R02283, EC 2.6.1.11). Catalysed by acetylornithine/N-succinyldiaminopimelate aminotransferase: LTQ54_10125.
5. N-Acetylornithine => L-Ornithine. N-Acetylornithine + H2O <=> Acetate + L-Ornithine (R00669, EC 3.5.1.16). Catalysed by acetylornithine deacetylase: argE (LTQ54_09980).

Arginine biosynthesis, ornithine => arginine (module M00844, complete in this genome)
1. Carbamoyl phosphate + L-Ornithine => L-Citrulline. Carbamoyl phosphate + L-Ornithine <=> Orthophosphate + L-Citrulline (R01398, EC 2.1.3.3). Catalysed by ornithine carbamoyltransferase: LTQ54_09800, LTQ54_10705.
2. L-Citrulline + L-Aspartate => N-(L-Arginino)succinate. ATP + L-Citrulline + L-Aspartate <=> AMP + Diphosphate + N-(L-Arginino)succinate (R01954, EC 6.3.4.5). Catalysed by argininosuccinate synthase: LTQ54_09995.
3. N-(L-Arginino)succinate => L-Arginine + Fumarate. N-(L-Arginino)succinate <=> Fumarate + L-Arginine (R01086, EC 4.3.2.1). Catalysed by argininosuccinate lyase / amino-acid N-acetyltransferase: argH.

Ornithine-ammonia cycle (module M00978, partly present)
1. Ammonia => L-Glutamine. ATP + L-Glutamate + Ammonia <=> ADP + Orthophosphate + L-Glutamine (R00253, EC 6.3.1.2). Catalysed by glutamine synthetase: glnA (LTQ54_08185).
2. L-Glutamine => Carbamoyl phosphate. 2 ATP + L-Glutamine + HCO3- + H2O <=> 2 ADP + Orthophosphate + L-Glutamate + Carbamoyl phosphate (R00575, EC 6.3.5.5). Catalysed by carbamoyl-phosphate synthase large subunit: carB (LTQ54_06410); carbamoyl-phosphate synthase small subunit: carA (LTQ54_06415).
3. Carbamoyl phosphate => L-Citrulline. Reaction R01398 (LTQ54_09800, LTQ54_10705), as in step 1 of module M00844.
4. L-Citrulline => N-(L-Arginino)succinate. Reaction R01954 (LTQ54_09995), as in step 2 of module M00844.
5. N-(L-Arginino)succinate => L-Arginine. Reaction R01086 (argH), as in step 3 of module M00844.
6. L-Arginine => CO2 + Ammonia. Reaction R13308. No gene is listed for this step.

Further reactions
N-Acetyl-L-citrulline => L-Citrulline. N-Acetyl-L-citrulline + H2O <=> Acetate + L-Citrulline (R09107, EC 3.5.1.16). Catalysed by acetylornithine deacetylase: argE.
L-Glutamate <=> Ammonia. L-Glutamate + NAD+ + H2O <=> 2-Oxoglutarate + Ammonia + NADH + H+ (R00243, EC 1.4.1.2). Catalysed by glutamate dehydrogenase: LTQ54_00145.
Ammonia <=> Carbamoyl phosphate. ATP + Ammonia + HCO3- <=> ADP + Carbamoyl phosphate + H2O (R00150, EC 2.7.2.2). Catalysed by carbamate kinase: arcC (LTQ54_09805), LTQ54_16875.
L-Arginine <=> L-Citrulline. L-Arginine + H2O <=> L-Citrulline + Ammonia (R00552, EC 3.5.3.6). Catalysed by arginine deiminase: arcA (LTQ54_09810), arcA (LTQ54_10710).
L-Glutamine => Ammonia. L-Glutamine + H2O <=> L-Glutamate + Ammonia (R00256, EC 3.5.1.2, 6.3.5.5). Catalysed by glutaminase: glsB (LTQ54_10935); carbamoyl-phosphate synthase large subunit: carB; carbamoyl-phosphate synthase small subunit: carA.
Urea => Ammonia + HCO3-. Urea + 2 H2O <=> HCO3- + 2 Ammonia (R13420, EC 3.5.1.5). Catalysed by urease subunit alpha: ureC (LTQ54_05670); urease subunit beta: LTQ54_05675; urease subunit gamma: ureA (LTQ54_05680).
2-Oxoglutarate => L-Glutamate. L-Alanine + 2-Oxoglutarate <=> Pyruvate + L-Glutamate (R00258, EC 2.6.1.2). Catalysed by alanine-synthesizing transaminase: LTQ54_04290.
2-Oxoglutarate => L-Glutamate. L-Aspartate + 2-Oxoglutarate <=> Oxaloacetate + L-Glutamate (R00355, EC 2.6.1.1). Catalysed by aspartate aminotransferase: LTQ54_20640.

Modules complete in this genome
Ornithine biosynthesis, glutamate => ornithine (M00028)
Arginine biosynthesis, ornithine => arginine (M00844)
